Protein lipoylation via exogenous pathway in Weissella oryzae SG25

Class: Protein modification. Proteins placed by automatic annotation (unreviewed entries).

Sub-pathway: protein N(6)-(lipoyl)lysine from lipoate
Step 1 of 2: lipoate--protein ligase (EC 6.3.1.20). Genes: WOSG25_080720 (A0A069CTW6)
  L-lysyl-[lipoyl-carrier protein] + (R)-lipoate + ATP = N(6)-[(R)-lipoyl]-L-lysyl-[lipoyl-carrier protein] + AMP + diphosphate + H(+) [RHEA:49288]
